Pseudoalteromonas sp. SD03
==========================

Carbohydrate-active enzymes of this genome, by CAZy family (locus or protein name [GenBank protein]).
Taxonomy ID: 3231719
Lineage: cellular organisms; Bacteria; Pseudomonadati; Pseudomonadota; Gammaproteobacteria; Alteromonadales; Pseudoalteromonadaceae; Pseudoalteromonas; unclassified Pseudoalteromonas
Glycoside Hydrolases (GH) in 35 proteins; GlycosylTransferases (GT) in 17 proteins; Polysaccharide Lyases (PL) in 1 proteins; Carbohydrate Esterases (CE) in 3 proteins; Carbohydrate-Binding Modules (CBM) in 10 proteins

GH1 (1): ABZP26_03645 [XDH88288.1]
GH3 (3): ABZP26_03655 [XDH88290.1]; ABZP26_19055 [XDH89374.1]; ABZP26_13280 [XDH87023.1]
GH13 (4): ABZP26_07455 [XDH89004.1]; ABZP26_16930 [XDH89609.1]; ABZP26_17990 (GtfA) [XDH89815.1]; ABZP26_07470 [XDH89007.1]
GH15 (1): ABZP26_07480 [XDH89009.1]
GH16 (4): ABZP26_07675 [XDH89046.1]; ABZP26_17940 [XDH89805.1]; ABZP26_07680 (fragment) [XDH89163.1]; ABZP26_13285 [XDH87024.1]
GH18+CBM5+CBM5 (1): ABZP26_18040 [XDH89825.1]
GH20 (1): ABZP26_18755 [XDH89314.1]
GH23 (3): ABZP26_00055 [XDH87624.1]; ABZP26_04050 (MltF) [XDH88363.1]; ABZP26_12865 [XDH86943.1]
GH23+CBM50+CBM50 (1): ABZP26_16305 [XDH87588.1]
GH23+CBM50+CBM50+CBM50 (1): ABZP26_05645 [XDH88678.1]
GH63 (1): ABZP26_03375 (YgjK) [XDH88239.1]
GH73 (1): ABZP26_12085 (FlgJ) [XDH86795.1]
GH77 (1): ABZP26_16720 (MalQ) [XDH89569.1]
GH97 (1): ABZP26_15455 [XDH87429.1]
GH103 (1): ABZP26_19660 [XDH89491.1]
GH108 (1): ABZP26_05920 [XDH88725.1]
GH109 (1): ABZP26_05640 [XDH88677.1]
GH171 (1): ABZP26_13260 [XDH87020.1]
GH186 (1): ABZP26_15970 [XDH87524.1]
GHnc (3): ABZP26_05255 [XDH88601.1]; ABZP26_10845 [XDH86560.1]; ABZP26_06860 (MltG) [XDH88889.1]
GT2 (1): ABZP26_15975 (MdoH) [XDH87525.1]
GT4 (5): ABZP26_02540 [XDH88091.1]; ABZP26_04105 [XDH88374.1]; ABZP26_06935 [XDH88904.1]; ABZP26_02515 [XDH88086.1]; ABZP26_06925 [XDH88902.1]
GT5 (1): ABZP26_16695 [XDH89565.1]
GT9 (1): ABZP26_04115 [XDH88376.1]
GT19 (1): ABZP26_11090 (LpxB) [XDH86608.1]
GT25 (1): ABZP26_01705 [XDH87931.1]
GT30 (1): ABZP26_04080 (WaaA) [XDH88369.1]
GT51 (1): ABZP26_04420 (MrcB) [XDH88436.1]
GT81 (1): ABZP26_16935 [XDH89610.1]
GT119 (2): ABZP26_02755 (FtsW) [XDH88128.1]; ABZP26_10840 (RodA) [XDH86559.1]
GTnc (2): ABZP26_12010 (PseG) [XDH86780.1]; ABZP26_06890 [XDH88895.1]
PLnc (1): ABZP26_06650 [XDH88848.1]
CE4 (1): ABZP26_16990 [XDH89619.1]
CE9 (1): ABZP26_18740 (NagA) [XDH89312.1]
CE11 (1): ABZP26_02790 (LpxC) [XDH88134.1]
CBM5+GH18+CBM5 (1): ABZP26_18050 [XDH89827.1]
CBM48+GH13 (2): ABZP26_16715 (GlgB) [XDH89568.1]; ABZP26_16710 (GlgX) [XDH89859.1]
CBM50 (3): ABZP26_14755 [XDH87304.1]; ABZP26_12535 [XDH86879.1]; ABZP26_00125 [XDH87638.1]
CBM73 (1): ABZP26_16065 [XDH87543.1]